Organism: Carpinus fangiana
Source: MapMan bin assignment (PLAZA 5.0)

Genes assigned to this bin (2):
- Cfa015947
- Cfa024377

MapMan bin: Coenzyme metabolism > coenzyme A biosynthesis > phosphopantothenoylcysteine synthetase
Identifier: 7.4.3
Parent bin: Coenzyme metabolism > coenzyme A biosynthesis
